Cell wall organisation > cellulose > cellulose-hemicellulose network assembly > regulatory protein (COB)
Fragaria vesca, MapMan bin assignment (PLAZA 5.0)

Identifier: 21.1.2.2
Parent bin: Cell wall organisation > cellulose > cellulose-hemicellulose network assembly

Genes assigned to this bin (14):
FvH4_6g46470, FvH4_2g02160, FvH4_6g46530, FvH4_5g13550, FvH4_5g13560, FvH4_4g19240, FvH4_5g28720, FvH4_5g13531, FvH4_6g46460, FvH4_3g02530, FvH4_3g32820, FvH4_3g21960, FvH4_1g08930, FvH4_5g13532
